Organism: Rhodophyticola porphyridii. Proteins placed by automatic annotation (unreviewed entries).

Sub-pathway: lipid IV(A) from (3R)-3-hydroxytetradecanoyl-[acyl-carrier-protein] and UDP-N-acetyl-alpha-D-glucosamine
Step 1 of 6: acyl-[acyl-carrier-protein]--UDP-N-acetylglucosamine O-acyltransferase (EC 2.3.1.129). Genes: lpxA (D9R08_09880, A0A3L9Y0P9)
  a (3R)-hydroxyacyl-[ACP] + UDP-N-acetyl-alpha-D-glucosamine = a UDP-3-O-[(3R)-3-hydroxyacyl]-N-acetyl-alpha-D-glucosamine + holo-[ACP] [RHEA:67812]
Step 2 of 6: UDP-3-O-acyl-N-acetylglucosamine deacetylase (EC 3.5.1.108). Genes: lpxC (D9R08_05720, A0A3L9YBH7)
  a UDP-3-O-[(3R)-3-hydroxyacyl]-N-acetyl-alpha-D-glucosamine + H2O = a UDP-3-O-[(3R)-3-hydroxyacyl]-alpha-D-glucosamine + acetate [RHEA:67816]
Step 6 of 6: tetraacyldisaccharide 4'-kinase (EC 2.7.1.130). Genes: lpxK (D9R08_07625, A0A3L9Y1E4)
  a lipid A disaccharide + ATP = a lipid IVA + ADP + H(+) [RHEA:67840]

Pathway: lipid IV(A) biosynthesis (glycolipid biosynthesis) in Rhodophyticola porphyridii.
